L-isoleucine biosynthesis in Methylorubrum salsuginis

Class: Amino-acid biosynthesis. Proteins placed by automatic annotation (unreviewed entries).

Sub-pathway: 2-oxobutanoate from L-threonine
Step 1 of 1: threonine ammonia-lyase (EC 4.3.1.19). Genes: ilvA (SAMN04488125_1116, A0A1I4FY52)
  L-threonine = 2-oxobutanoate + NH4(+) [RHEA:22108]

Sub-pathway: L-isoleucine from 2-oxobutanoate
Step 1 of 4: acetolactate synthase (EC 2.2.1.6). Genes: SAMN04488125_11166 (A0A1I4G3Z5), SAMN04488125_11164 (A0A1I4G4Y6)
  2 pyruvate + H(+) = (2S)-2-acetolactate + CO2 [RHEA:25249]
Step 2 of 4: ketol-acid reductoisomerase (NADP(+)) (EC 1.1.1.86); ketol-acid reductoisomerase [NAD(P)(+)] (EC 1.1.1.383). Genes: ilvC (SAMN04488125_10825, A0A1I4EMU9)
  (2R)-2,3-dihydroxy-3-methylbutanoate + NADP(+) = (2S)-2-acetolactate + NADPH + H(+) [RHEA:22068]
  (2R,3R)-2,3-dihydroxy-3-methylpentanoate + NADP(+) = (S)-2-ethyl-2-hydroxy-3-oxobutanoate + NADPH + H(+) [RHEA:13493]
Step 3 of 4: dihydroxy-acid dehydratase (EC 4.2.1.9). Genes: ilvD (SAMN04488125_11763, A0A1I4IG96)
  (2R)-2,3-dihydroxy-3-methylbutanoate = 3-methyl-2-oxobutanoate + H2O [RHEA:24809]
  (2R,3R)-2,3-dihydroxy-3-methylpentanoate = (S)-3-methyl-2-oxopentanoate + H2O [RHEA:27694]
Step 3 of 4: dihydroxy-acid dehydratase (EC 4.2.1.9). Genes: ilvD (SAMN04488125_11751, A0A1I4IFM3)
  (2R,3R)-2,3-dihydroxy-3-methylpentanoate = (S)-3-methyl-2-oxopentanoate + H2O [RHEA:27694]
  (2R)-2,3-dihydroxy-3-methylbutanoate = 3-methyl-2-oxobutanoate + H2O [RHEA:24809]
Step 4 of 4: branched-chain-amino-acid transaminase (EC 2.6.1.42). Genes: ilvE (SAMN04488125_103212, A0A1I4BHY1)
  L-leucine + 2-oxoglutarate = 4-methyl-2-oxopentanoate + L-glutamate [RHEA:18321]
  L-isoleucine + 2-oxoglutarate = (S)-3-methyl-2-oxopentanoate + L-glutamate [RHEA:24801]
  L-valine + 2-oxoglutarate = 3-methyl-2-oxobutanoate + L-glutamate [RHEA:24813]
